Proteasome - Nymphaea colorata (blue-petal water lily)
KEGG pathway ncol03050
Organism: Nymphaea colorata (blue-petal water lily) (Eukaryotes > Plants > Basal angiosperms > Water-lily family)
Derived from the reference map by orthology, which does not show that the pathway is active here.
Class: Genetic Information Processing > Folding, sorting and degradation

## Genes
- 116260719: probable 26S proteasome non-ATPase regulatory subunit 3 [K03033]
- 116252368: uncharacterized protein LOC116252368 isoform X1 [K06693]
- 116255674: 26S proteasome non-ATPase regulatory subunit 12 homolog A-like [K03035]
- 116266940: 26S proteasome non-ATPase regulatory subunit 11 homolog [K03036]
- 116248269: 26S proteasome non-ATPase regulatory subunit 11 homolog [K03036]
- 116259650: 26S proteasome non-ATPase regulatory subunit 6 homolog [K03037]
- 116254320: 26S proteasome non-ATPase regulatory subunit 7 homolog A [K03038]
- 116268325: uncharacterized protein LOC116268325 [K03038]
- 116253505: 26S proteasome non-ATPase regulatory subunit 13 homolog A [K03039]
- 116262568: 26S proteasome non-ATPase regulatory subunit 14 homolog [K03030]
- 116257960: 26S proteasome non-ATPase regulatory subunit 8 homolog A [K03031]
- 126410215: 26S proteasome non-ATPase regulatory subunit 8 homolog A-like [K03031]
- 116265487: protein DSS1 HOMOLOG ON CHROMOSOME V-like [K10881]
- 116260115: protein DSS1 HOMOLOG ON CHROMOSOME V-like [K10881]
- 116260540: 26S proteasome non-ATPase regulatory subunit 4 homolog isoform X1 [K03029]
- 116248004: 26S proteasome non-ATPase regulatory subunit 2 homolog A-like [K03028]
- 116250666: 26S proteasome non-ATPase regulatory subunit 1 homolog A-like [K03032]
- 116266882: 26S proteasome regulatory subunit RPN13 [K06691]
- 116256354: 26S proteasome regulatory subunit 7 [K03061]
- 116250798: 26S proteasome regulatory subunit 4 homolog A [K03062]
- 116253405: 26S proteasome regulatory subunit 8 homolog A [K03066]
- 116245233: LOW QUALITY PROTEIN: 26S proteasome regulatory subunit 8 homolog A-like [K03066]
- 116262163: 26S proteasome regulatory subunit S10B homolog B [K03064]
- 116256874: 26S proteasome regulatory subunit S10B homolog B [K03064]
- 116264975: 26S proteasome regulatory subunit 6A homolog [K03065]
- 116257604: 26S proteasome regulatory subunit 6A homolog [K03065]
- 116254308: 26S proteasome regulatory subunit 6B homolog [K03063]
- 116249642: proteasome activator subunit 4-like isoform X1 [K06699]
- 116259668: proteasome activator subunit 4 isoform X1 [K06699]
- 116250862: proteasome subunit alpha type-6-like isoform X1 [K02730; EC 3.4.25.1]
- 116253036: proteasome subunit alpha type-6 [K02730; EC 3.4.25.1]
- 116261109: proteasome subunit alpha type-2 [K02726; EC 3.4.25.1]
- 116247380: proteasome subunit alpha type-4 [K02728; EC 3.4.25.1]
- 116248483: proteasome subunit alpha type-4 [K02728; EC 3.4.25.1]
- 116249052: proteasome subunit alpha type-7 [K02731; EC 3.4.25.1]
- 116259998: LOW QUALITY PROTEIN: proteasome subunit alpha type-7 [K02731; EC 3.4.25.1]
- 116264032: proteasome subunit alpha type-5 [K02729; EC 3.4.25.1]
- 116257212: proteasome subunit alpha type-5-A-like [K02729; EC 3.4.25.1]
- 116264738: proteasome subunit alpha type-1-A-like [K02725; EC 3.4.25.1]
- 116248893: proteasome subunit alpha type-1-A-like [K02725; EC 3.4.25.1]
- 116260800: proteasome subunit alpha type-3 isoform X1 [K02727; EC 3.4.25.1]
- 116254712: proteasome subunit alpha type-3-like [K02727; EC 3.4.25.1]
- 116247948: proteasome subunit beta type-6 [K02738; EC 3.4.25.1]
- 116254270: proteasome subunit beta type-7-B-like [K02739; EC 3.4.25.1]
- 116245555: LOW QUALITY PROTEIN: proteasome subunit beta type-7-B-like [K02739; EC 3.4.25.1]
- 116266580: proteasome subunit beta type-3-A [K02735; EC 3.4.25.1]
- 116264141: proteasome subunit beta type-2-B [K02734; EC 3.4.25.1]
- 116265533: proteasome subunit beta type-2-B-like [K02734; EC 3.4.25.1]
- 116247598: proteasome subunit beta type-2-A-like [K02734; EC 3.4.25.1]
- 116254217: proteasome subunit beta type-5-like [K02737; EC 3.4.25.1]
- 116265029: proteasome subunit beta type-5-like [K02737; EC 3.4.25.1]
- 116268181: LOW QUALITY PROTEIN: proteasome subunit beta type-5-B-like [K02737; EC 3.4.25.1]
- 116259649: proteasome subunit beta type-1 [K02732; EC 3.4.25.1]
- 116263068: proteasome subunit beta type-4 isoform X1 [K02736; EC 3.4.25.1]
- 116246395: probable proteasome inhibitor isoform X1 [K06700]
- 116254720: cyclin-B1-2-like [K11599]
- 116258082: cyclin-B1-2-like isoform X1 [K11599]
